One subsystem of EMBL GEMs Hylemonella gracilis ATCC 19624, a genome-scale metabolic model of Hylemonella gracilis ATCC 19624: 3 reactions and 1 gene.
The model file names no subsystems; reactions are grouped by the subsystem or pathway that their identifiers have in BiGG, VMH, KEGG or MetaCyc, so a group may be only a fragment of its pathway.

reaction | equation | compartment | EC | gene rule | PMID
Benzoylsuccinyl-CoA thiolase | Coenzyme A + 4 H+ + O-Succinylbenzoyl-CoA ⇌ Succinyl-CoA + Benzoyl-CoA | cytosol | - | - | -
Succinyl:benzoate CoA transferase | 4 H+ + Succinyl-CoA + Benzoate ⇌ Succinate + Benzoyl-CoA | cytosol | - | - | -
VNDH 2 | H2O + Nicotinamide adenine dinucleotide + 4-Hydroxybenzaldehyde → 4-Hydroxybenzoate + 2 H+ + Nicotinamide adenine dinucleotide - reduced | cytosol | 1.2.1.64 | WP_006297067.1 | -

Subsystem: Aromatic Compound degradation